A KEGG organism pathway
Organism: Vidua chalybeata (village indigobird) (Eukaryotes > Animals > Birds > Passeriformes)
The steps and any description are KEGG's general ones. This genome's genes are matched to them by orthology.
Only part of this genome's gene assignments is listed here.

Interactions and regulation (reference wiring, genes placed by orthology):
- Key: -> activation, -| inhibition, => induced expression, =| repressed expression, --- binding, -+- dissociation, ..> indirect effect, -/- lost interaction, ... state change.
- CDC42 -> PARD6G/PARD6B
- PARD6G/PARD6B --- PALS1; PRKCI
- PRKCI --- AMOT/AMOTL1/AMOTL2
- PRKCI -> PARD3; LLGL1/LLGL2 (phosphorylation)
- AMOT/AMOTL1/AMOTL2 -| ARHGAP17
- ARHGAP17 -| CDC42
- PARD3 -| TIAM1
- LLGL1/LLGL2 --- DLG1; SCRIB
- PALS1 --- MPP4; PATJ; MPDZ
- PATJ --- AMOT/AMOTL1/AMOTL2
- MPDZ --- AMOT/AMOTL1/AMOTL2
- PPP2CB group (PPP2CB, PPP2CA, PPP2R1A, PPP2R2C, PPP2R2D, PPP2R2B, PPP2R2A) -| PRKCI (dephosphorylation)
- NF2/128798227 [NF2] -| AMOT/AMOTL1/AMOTL2
- CLDN34 group (CLDN34, CLDN10, CLDN14, CLDN20, CLDN23, CLDN16, CLDN18, CLDN1, CLDN11, CLDN2, CLDN5, CLDN3, CLDN25, CLDN12, 128784769 [CLDN], 128787279 [CLDN], 128793110 [CLDN], 128798245 [CLDN], 128798247 [CLDN]) --- CLDN34 group
- CLDN34 group --- TJP3; PARD3
- TJP3 --- PATJ
- OCLN --- OCLN
- OCLN --- PARD3
- F11R/JAM2/JAM3 --- F11R/JAM2/JAM3
- F11R/JAM2/JAM3 --- PARD3
- RHOA -> GATA4
- GATA4 => CLDN34 group
- NEDD4L ubiquitinates DLG3
- 128789628 [MARVELD3] --- 128789628 [MARVELD3]
- CFTR --- NHERF1
- NHERF1 --- EZR/RDX/MSN
- EZR/RDX/MSN --- ACTB/ACTG1/128794856 [ACTB_G1]
- MAPK10/MAPK8/MAPK9 -> JUN (phosphorylation)
- JUN => 128794112 [CD1]
- the complex of SYMPK + YBX3 -> CCND1
- the complex of SYMPK + YBX3 =| ERBB2; RUNX1
- Calcium cation -> MAP3K5
- MAP3K5 -> MAP2K7
- MAP2K7 -> MAPK10/MAPK8/MAPK9
- MAPK10/MAPK8/MAPK9 -> SRC
- SRC -> OCLN (phosphorylation)
- PRKCE -> EZR/RDX/MSN (phosphorylation)
- PPP2CB group -| OCLN (dephosphorylation)
- CTTN/128788398 [CTTN] --- ACTR3 group (ACTR3, ACTR3B, ARPC5, ARPC5L, ARPC4, ARPC1A, ARPC1B, ARPC2); ACTB/ACTG1/128794856 [ACTB_G1]; WHAMM
- the complex of ACTR3 group + ACTB/ACTG1/128794856 [ACTB_G1] + WHAMM --- ACTR3 group
- PARD3 -> PATJ
- RAB13 -| PRKACB
- IGSF5 --- IGSF5
- IGSF5 --- MAGI1
- MAGI1 --- SYNPO; ACTN1/ACTN4
- ACTN1/ACTN4 --- MICALL2
- MICALL2 --- RAB8A/RAB8B; RAB13
- PRKCI --- PARD6G/PARD6B
- PRKCI -> STK11 (phosphorylation)
- STK11 -> PRKAA2 group (PRKAA2, PRKAA1, PRKAB2, PRKAB1, PRKAG3, PRKAG2, PRKAG1, 128783021 [PRKAA]) (phosphorylation)
- STK11 -> ARHGEF18
- ARHGEF18 -> RHOA
- ARHGEF18 --- PATJ
- RHOA -> ROCK1/ROCK2
- ROCK1/ROCK2 -> MYL2
- PRKAA2 group -> MYL2 (phosphorylation, indirect effect)
- MYL2 -> MYH9 group (MYH9, MYH11, MYH10, MYL6, MYL9, 128801195 [MYL12])
- ACTB/ACTG1/128794856 [ACTB_G1] --- SYNPO; ACTN1/ACTN4
- MARVELD2 --- MARVELD2
- F11R --- F11R
- F11R --- AFDN
- AFDN --- TJP2
- TJP2 --- RAPGEF2
- F11R --- RAPGEF6; TJP2
- CDC42 -> WHAMM
- WHAMM --- ACTR3 group; ACTB/ACTG1/128794856 [ACTB_G1]
- ACTR3 group --- ACTB/ACTG1/128794856 [ACTB_G1]

Genes:
- PPP2R1A (128802334): serine/threonine-protein phosphatase 2A regulatory subunit A [K03456]
- PARD3 (128784188): partitioning defective protein 3 [K04237]
- PRKACB (128792067): protein kinase A [K04345; EC 2.7.11.11]
- PPP2R2C (128786979): serine/threonine-protein phosphatase 2A regulatory subunit B [K04354]
- PPP2R2D (128791428): serine/threonine-protein phosphatase 2A regulatory subunit B [K04354]
- PPP2R2B (128795736): serine/threonine-protein phosphatase 2A regulatory subunit B [K04354]
- PPP2R2A (128800989): serine/threonine-protein phosphatase 2A regulatory subunit B [K04354]
- PPP2CB (128786921): serine/threonine-protein phosphatase 2A catalytic subunit [K04382; EC 3.1.3.16]
- PPP2CA (128795586): serine/threonine-protein phosphatase 2A catalytic subunit [K04382; EC 3.1.3.16]
- CDC42 (128799039): cell division control protein 42 [K04393]
- MAP3K5 (128784982): mitogen-activated protein kinase kinase kinase 5 [K04426; EC 2.7.11.25]
- MAP2K7 (128802089): mitogen-activated protein kinase kinase 7 [K04431; EC 2.7.12.2]
- MAPK10 (128787147): mitogen-activated protein kinase 8/9/10 (c-Jun N-terminal kinase) [K04440; EC 2.7.11.24]
- MAPK8 (128791294): mitogen-activated protein kinase 8/9/10 (c-Jun N-terminal kinase) [K04440; EC 2.7.11.24]
- MAPK9 (128795930): mitogen-activated protein kinase 8/9/10 (c-Jun N-terminal kinase) [K04440; EC 2.7.11.24]
- JUN (128791995): transcription factor AP-1 [K04448]
- CCND1 (128790245): G1/S-specific cyclin-D1 [K04503]
- RHOA (128794014): Ras homolog gene family, member A [K04513]
- ROCK1 (128787239): Rho-associated protein kinase 1 [K04514; EC 2.7.11.39]
- CACNA1D (128794066): voltage-dependent calcium channel L type alpha-1D [K04851]
- CFTR (128788486): cystic fibrosis transmembrane conductance regulator [K05031; EC 5.6.1.6]
- ERBB2 (128800063): receptor tyrosine-protein kinase erbB-2 [K05083; EC 2.7.10.1]
- MAGI1 (128794070): atrophin-1 interacting protein 3 (BAI1-associated protein 1) [K05631]
- 128794856: actin beta/gamma 1 [K05692]
- ACTB (128796425): actin beta/gamma 1 [K05692]
- ACTG1 (128797881): actin beta/gamma 1 [K05692]
- ACTN1 (128789180): actinin alpha 1/4 [K05699]
- ACTN4 (128802260): actinin alpha 1/4 [K05699]
- AFDN (128785478): afadin [K05702]
- SRC (128796635): tyrosine-protein kinase Src [K05704; EC 2.7.10.2]
- ITGB1 (128793458): integrin beta 1 [K05719]
- TIAM1 (128783583): T-lymphoma invasion and metastasis-inducing protein 1 [K05731]
- ARPC5 (128792532): actin related protein 2/3 complex, subunit 5 [K05754]
- ARPC5L (128798589): actin related protein 2/3 complex, subunit 5 [K05754]
- ARPC4 (128793927): actin related protein 2/3 complex, subunit 4 [K05755]
- ARPC1A (128796122): actin related protein 2/3 complex, subunit 1A/1B [K05757]
- ARPC1B (128796123): actin related protein 2/3 complex, subunit 1A/1B [K05757]
- ARPC2 (128790913): actin related protein 2/3 complex, subunit 2 [K05758]
- RDX (128783350): radixin [K05762]
- MSN (128795168): moesin [K05763]
- PRKCI (128792898): atypical protein kinase C iota type [K06069; EC 2.7.11.13]
- CLDN34 (128783985): claudin [K06087]
- CLDN10 (128783992): claudin [K06087]
- 128784769: claudin [K06087]
- CLDN14 (128784831): claudin [K06087]
- CLDN20 (128785123): claudin [K06087]
- CLDN23 (128787219): claudin [K06087]
- 128787279: claudin [K06087]
- CLDN16 (128792983): claudin [K06087]
- CLDN18 (128793055): claudin [K06087]
- 128793110: claudin [K06087]
- CLDN1 (128793179): claudin [K06087]
- CLDN11 (128793246): claudin [K06087]
- CLDN2 (128795326): claudin [K06087]
- CLDN5 (128797362): claudin [K06087]
- 128798245: claudin [K06087]
- CLDN3 (128798246): claudin [K06087]
- 128798247: claudin [K06087]
- CLDN25 (128799110): claudin [K06087]
- CLDN12 (128800452): claudin [K06087]
- OCLN (128800685): occludin [K06088]
- F11R (128801294): junctional adhesion molecule 1 [K06089]
- PALS1 (128790205): MAGUK p55 subfamily member 5 [K06091]
- PATJ (128792205): InaD-like protein [K06092]
- PARD6G (128788622): partitioning defective protein 6 [K06093]
- PARD6B (128796515): partitioning defective protein 6 [K06093]
- LLGL1 (128796090): lethal(2) giant larvae protein [K06094]
- LLGL2 (128797701): lethal(2) giant larvae protein [K06094]
- MPDZ (128781658): multiple PDZ domain protein [K06095]
- TJP3 (128800633): tight junction protein 3 [K06097]
- TJP2 (128781926): tight junction protein 2 [K06098]
- YBX3 (128788938): cold shock domain protein A [K06099]
- SYMPK (128782678): symplekin [K06100]
- AMOTL1 (128784233): angiomotin like [K06104]
- AMOTL2 (128792745): angiomotin like [K06104]
- 128788398: cortactin [K06106]
- CTTN (128789121): cortactin [K06106]
- RAB13 (128801115): Ras-related protein Rab-13 [K06109]
- 128794112: T-cell surface glycoprotein CD1b-3-like isoform X1 [K06448]
- JAM2 (128784567): junctional adhesion molecule 2 [K06735]
- JAM3 (128799166): junctional adhesion molecule 3 [K06785]
- IGSF5 (128783841): junctional adhesion molecule 4 [K06786]
- 128783021: 5'-AMP-activated protein kinase, catalytic alpha subunit [K07198; EC 2.7.11.31]
- PRKAA2 (128792503): 5'-AMP-activated protein kinase, catalytic alpha subunit [K07198; EC 2.7.11.31]
- PRKAA1 (128802446): 5'-AMP-activated protein kinase, catalytic alpha subunit [K07198; EC 2.7.11.31]
- PRKAB2 (128792047): 5'-AMP-activated protein kinase, regulatory beta subunit [K07199]
- PRKAB1 (128797359): 5'-AMP-activated protein kinase, regulatory beta subunit [K07199]
- PRKAG3 (128790669): 5'-AMP-activated protein kinase, regulatory gamma subunit [K07200]
- PRKAG2 (128799156): 5'-AMP-activated protein kinase, regulatory gamma subunit [K07200]
- PRKAG1 (128801596): 5'-AMP-activated protein kinase, regulatory gamma subunit [K07200]
- STK11 (128800449): serine/threonine-protein kinase 11 [K07298; EC 2.7.11.1]
- RAB8A (128800551): Ras-related protein Rab-8A [K07901]
- RAB8B (128794584): Ras-related protein Rab-8B [K07902]
- EZR (128785410): ezrin [K08007]
- RAPGEF2 (128787073): Rap guanine nucleotide exchange factor 2 [K08018]
- RAPGEF6 (128795509): Rap guanine nucleotide exchange factor 6 [K08020]
- RUNX1 (128783563): runt-related transcription factor 1 [K08367]
- GATA4 (128786125): GATA-binding protein 4 [K09183]
- HSPA4 (128795495): heat shock 70kDa protein 4 [K09489]
- MYL2 (128797188): myosin regulatory light chain 2 [K10351]
- MYH9 (128787712): myosin heavy chain 9/10/11/14 [K10352]
- MYH11 (128795979): myosin heavy chain 9/10/11/14 [K10352]
- MYH10 (128797515): myosin heavy chain 9/10/11/14 [K10352]
- DLG1 (128792794): disks large protein 1 [K12076]
- MYL6 (128801649): myosin light chain 6 [K12751]
- MYL9 (128796614): myosin regulatory light chain 9 [K12755]
- 128801195: myosin regulatory light chain 12 [K12757]
- NEDD4L (128782431): E3 ubiquitin-protein ligase NEDD4-like [K13305; EC 2.3.2.26]
- NHERF1 (128797632): sodium/hydrogen exchange regulatory cofactor NHE-RF1 [K13365]
- SCRIB (128793244): protein scribble [K16175]
- NF2 (128797101): merlin [K16684]
- 128798227: merlin [K16684]
- AMOT (128795200): angiomotin [K16819]
- MARVELD2 (128802408): MARVEL domain-containing protein 2 [K17291]
- ROCK2 (128786517): Rho-associated protein kinase 2 [K17388; EC 2.7.11.39]
- PRKCE (128785837): novel protein kinase C epsilon type [K18050; EC 2.7.11.13]
- ACTR3 (128790856): actin-related protein 3 [K18584]
- ACTR3B (128799345): actin-related protein 3 [K18584]
- WHAMM (128794744): WASP homolog-associated protein with actin, membranes and microtubules [K20479]
- ARHGAP17 (128796204): Rho GTPase-activating protein 17 [K20638]
- ARHGEF18 (128800541): A-kinase anchor protein 18 [K21066]
- MICALL2 (128796274): MICAL-like protein 2 isoform X1 [K21068]
- DLG3 (128795004): discs large protein 3 [K21098]
- 128789628: MARVEL domain-containing protein 3 [K21099]
- MPP4 (128790768): MAGUK p55 subfamily member 4 [K21109]
- CGNL1 (128794849): cingulin-like protein 1 [K21110]
- SYNPO (128795792): synaptopodin [K21112]

The pathway described above: Tight junction - Vidua chalybeata (village indigobird)
KEGG pathway vcha04530
Class: Cellular Processes > Cellular community - eukaryotes

Tight junctions (TJs) are essential for establishing a selectively permeable barrier to diffusion through the paracellular space between neighboring cells. TJs are composed of at least three types of transmembrane protein -occludin, claudin and junctional adhesion molecules (JAMs)- and a cytoplasmic 'plaque' consisting of many different proteins that form large complexes. These are proposed to be involved in junction assembly, barrier regulation, cell polarity, gene transcription, and other pathways.
